Organism: Durio zibethinus
Source: MapMan bin assignment (PLAZA 5.0)

Genes assigned to this bin (1):
- Duzib093G1775

MapMan bin: Protein homeostasis > ubiquitin-proteasome system > N-degron pathways > Arg/N-degron pathway > N-terminal modification > Nt-glutamine amidase (NTAQ)
Identifier: 19.2.1.2.1.3
Parent bin: Protein homeostasis > ubiquitin-proteasome system > N-degron pathways > Arg/N-degron pathway > N-terminal modification
